Organism: Paenibacillus aquistagni. Proteins placed by automatic annotation (unreviewed entries).

Sub-pathway: ppGpp from GTP
Step 1 of 2: GTP diphosphokinase (EC 2.7.6.5). Genes: SAMN06295960_0080 (A0A1X7I4M7)
  GTP + ATP = guanosine 3'-diphosphate 5'-triphosphate + AMP [RHEA:22088]

Not placed at a step:
Other members. Genes: SAMN06295960_3134 (A0A1X7L9L9), SAMN06295960_3493 (A0A1X7LHZ8), SAMN06295960_4399 (A0A1X7LWF5)

Pathway: ppGpp biosynthesis (purine metabolism) in Paenibacillus aquistagni.
